Organism: Onychostoma macrolepis. Proteins placed by automatic annotation (unreviewed entries).

Member: glycine hydroxymethyltransferase (EC 2.1.2.1). Genes: G5714_003373 (A0A7J6DAB4)
  (6R)-5,10-methylene-5,6,7,8-tetrahydrofolate + glycine + H2O = (6S)-5,6,7,8-tetrahydrofolate + L-serine [RHEA:15481]
Member: methylenetetrahydrofolate reductase (NADPH) (EC 1.5.1.53); methylenetetrahydrofolate reductase [NAD(P)H] (EC 1.5.1.20). Genes: G5714_008844 (A0A7J6CV55)
  (6S)-5-methyl-5,6,7,8-tetrahydrofolate + NADP(+) = (6R)-5,10-methylene-5,6,7,8-tetrahydrofolate + NADPH + H(+) [RHEA:19817]
Member: formate--tetrahydrofolate ligase (EC 6.3.4.3). Genes: G5714_019637 (A0A7J6BXK9)
  (6S)-5,6,7,8-tetrahydrofolate + formate + ATP = (6R)-10-formyltetrahydrofolate + ADP + phosphate [RHEA:20221]
Member: methenyltetrahydrofolate cyclohydrolase (EC 3.5.4.9); formate--tetrahydrofolate ligase (EC 6.3.4.3). Genes: G5714_017357 (A0A7J6C5H8)
  (6R)-5,10-methenyltetrahydrofolate + H2O = (6R)-10-formyltetrahydrofolate + H(+) [RHEA:23700]
  (6S)-5,6,7,8-tetrahydrofolate + formate + ATP = (6R)-10-formyltetrahydrofolate + ADP + phosphate [RHEA:20221]
Other members. Genes: G5714_007457 (A0A7J6D0G2)

Pathway: tetrahydrofolate interconversion (one-carbon metabolism) in Onychostoma macrolepis.
